Pentose phosphate pathway - Devosia polycyclovorans
KEGG pathway dpv00030
Organism: Devosia polycyclovorans (Prokaryotes > Bacteria > Alphaproteobacteria > Devosia)
The steps and any description are KEGG's general ones. This genome's genes are matched to them by orthology.
Class: Metabolism > Carbohydrate metabolism

[Pentose phosphate pathway (Pentose phosphate cycle) (module M00004, complete in this genome)]
1) beta-D-Glucose 6-phosphate => D-Glucono-1,5-lactone 6-phosphate. beta-D-Glucose 6-phosphate + NADP+ <=> D-Glucono-1,5-lactone 6-phosphate + NADPH + H+ (R02736, EC 1.1.1.363, 1.1.1.49). Catalysed by glucose-6-phosphate 1-dehydrogenase: zwf (ACE4RL_16705). Alternatively: beta-D-Glucose 6-phosphate + NAD+ <=> D-Glucono-1,5-lactone 6-phosphate + NADH + H+ (R10907, EC 1.1.1.363). Catalysed by glucose-6-phosphate 1-dehydrogenase: zwf.
2) D-Glucono-1,5-lactone 6-phosphate => 6-Phospho-D-gluconate. D-Glucono-1,5-lactone 6-phosphate + H2O <=> 6-Phospho-D-gluconate (R02035, EC 3.1.1.31). Catalysed by 6-phosphogluconolactonase: pgl (ACE4RL_16700).
3) 6-Phospho-D-gluconate => D-Ribulose 5-phosphate. 6-Phospho-D-gluconate + NADP+ <=> D-Ribulose 5-phosphate + CO2 + NADPH + H+ (R01528, EC 1.1.1.44). Catalysed by 6-phosphogluconate dehydrogenase: gndA (ACE4RL_10235), gnd (ACE4RL_18765). Alternatively: 6-Phospho-D-gluconate + NAD+ <=> D-Ribulose 5-phosphate + CO2 + NADH + H+ (R10221, EC 1.1.1.343). Catalysed by 6-phosphogluconate dehydrogenase: gndA, gnd.
4) D-Ribulose 5-phosphate <=> D-Xylulose 5-phosphate (R01529, EC 5.1.3.1). Catalysed by ribulose-phosphate 3-epimerase: rpe (ACE4RL_10110).
5) From the product of step 3: D-Ribulose 5-phosphate <=> D-Ribose 5-phosphate. D-Ribose 5-phosphate <=> D-Ribulose 5-phosphate (R01056, EC 5.3.1.6). Catalysed by ribose 5-phosphate isomerase A: rpiA (ACE4RL_15065); ribose 5-phosphate isomerase B: ACE4RL_03310.
6) D-Ribose 5-phosphate + D-Xylulose 5-phosphate <=> Sedoheptulose 7-phosphate + D-Glyceraldehyde 3-phosphate. Sedoheptulose 7-phosphate + D-Glyceraldehyde 3-phosphate <=> D-Ribose 5-phosphate + D-Xylulose 5-phosphate (R01641, EC 2.2.1.1). Catalysed by transketolase: tkt (ACE4RL_05970), ACE4RL_06680, ACE4RL_06685.
7) Sedoheptulose 7-phosphate + D-Glyceraldehyde 3-phosphate <=> D-Erythrose 4-phosphate + D-Fructose 6-phosphate (R08575, EC 2.2.1.2). Catalysed by transaldolase: fsa (ACE4RL_16995).
8) D-Erythrose 4-phosphate + D-Xylulose 5-phosphate <=> D-Fructose 6-phosphate + D-Glyceraldehyde 3-phosphate. D-Fructose 6-phosphate + D-Glyceraldehyde 3-phosphate <=> D-Erythrose 4-phosphate + D-Xylulose 5-phosphate (R01067, EC 2.2.1.1). Catalysed by transketolase: tkt, ACE4RL_06680, ACE4RL_06685.
9) D-Fructose 6-phosphate <=> alpha-D-Glucose 6-phosphate. alpha-D-Glucose 6-phosphate <=> D-Fructose 6-phosphate (R13199, EC 5.3.1.9). Catalysed by glucose-6-phosphate isomerase: pgi (ACE4RL_11495).
10) alpha-D-Glucose 6-phosphate <=> beta-D-Glucose 6-phosphate (R02739, EC 5.3.1.9). Catalysed by glucose-6-phosphate isomerase: pgi.

[Entner-Doudoroff pathway, glucose-6P => glyceraldehyde-3P + pyruvate (module M00008, complete in this genome)]
1) beta-D-Glucose 6-phosphate => D-Glucono-1,5-lactone 6-phosphate. Reaction R02736 (zwf), as in step 1 of module M00004.
2) D-Glucono-1,5-lactone 6-phosphate => 6-Phospho-D-gluconate. Reaction R02035 (pgl), as in step 2 of module M00004.
3) 6-Phospho-D-gluconate => 2-Dehydro-3-deoxy-6-phospho-D-gluconate. 6-Phospho-D-gluconate <=> 2-Dehydro-3-deoxy-6-phospho-D-gluconate + H2O (R02036, EC 4.2.1.12). Catalysed by phosphogluconate dehydratase: edd (ACE4RL_16695).
4) 2-Dehydro-3-deoxy-6-phospho-D-gluconate <=> D-Glyceraldehyde 3-phosphate + Pyruvate (R05605, EC 4.1.2.14). Catalysed by 2-dehydro-3-deoxyphosphogluconate aldolase / (4S)-4-hydroxy-2-oxoglutarate aldolase: eda (ACE4RL_04890).

[Further reactions]
- D-Fructose 1,6-bisphosphate <=> D-Glyceraldehyde 3-phosphate. D-Fructose 1,6-bisphosphate <=> Glycerone phosphate + D-Glyceraldehyde 3-phosphate (R01068, EC 4.1.2.13). Catalysed by fructose-bisphosphate aldolase, class I: ACE4RL_05940.
- D-Ribose 5-phosphate <=> 5-Phospho-alpha-D-ribose 1-diphosphate. ATP + D-Ribose 5-phosphate <=> AMP + 5-Phospho-alpha-D-ribose 1-diphosphate (R01049, EC 2.7.6.1). Catalysed by ribose-phosphate pyrophosphokinase: ACE4RL_08060, ACE4RL_12080.
- 2-Dehydro-3-deoxy-D-gluconate => 2-Dehydro-3-deoxy-6-phospho-D-gluconate. ATP + 2-Dehydro-3-deoxy-D-gluconate <=> ADP + 2-Dehydro-3-deoxy-6-phospho-D-gluconate (R01541, EC 2.7.1.45). Catalysed by 2-dehydro-3-deoxygluconokinase: ACE4RL_06200, ACE4RL_08540.
- D-Fructose 1,6-bisphosphate => D-Fructose 6-phosphate. D-Fructose 1,6-bisphosphate + H2O <=> D-Fructose 6-phosphate + Orthophosphate (R00762, EC 3.1.3.11). Catalysed by fructose-1,6-bisphosphatase I: ACE4RL_14935; fructose-1,6-bisphosphatase II / sedoheptulose-1,7-bisphosphatase: glpX (ACE4RL_13575).
- alpha-D-Glucose 6-phosphate <=> beta-D-Fructose 6-phosphate (R02740, EC 5.3.1.9). Catalysed by glucose-6-phosphate isomerase: pgi.
- D-Gluconic acid => 6-Phospho-D-gluconate. ATP + D-Gluconic acid <=> ADP + 6-Phospho-D-gluconate (R01737, EC 2.7.1.12). Catalysed by gluconokinase: ACE4RL_10225.
- D-Glycerate => 2-Phospho-D-glycerate. D-Glycerate + ATP <=> 2-Phospho-D-glycerate + ADP (R08572, EC 2.7.1.165). Catalysed by glycerate 2-kinase: ACE4RL_00860, ACE4RL_06780.
- D-Glucono-1,5-lactone => D-Gluconic acid. D-Glucono-1,5-lactone + H2O <=> D-Gluconic acid (R01519, EC 3.1.1.17). Catalysed by gluconolactonase: ACE4RL_17425.
- D-Ribose <=> D-Ribose 5-phosphate. ATP + D-Ribose <=> ADP + D-Ribose 5-phosphate (R01051, EC 2.7.1.15). Catalysed by ribokinase: ACE4RL_01555.
- alpha-D-Ribose 1-phosphate <=> D-Ribose 5-phosphate (R01057, EC 5.4.2.2, 5.4.2.7). Catalysed by phosphoglucomutase: ACE4RL_08785; phosphopentomutase: ACE4RL_17715.
- beta-D-Glucose <=> D-Glucono-1,5-lactone. beta-D-Glucose + NAD+ <=> D-Glucono-1,5-lactone + NADH + H+ (R01520, EC 1.1.1.47). Catalysed by glucose 1-dehydrogenase: ACE4RL_18305.
- beta-D-Glucose <=> D-Glucono-1,5-lactone. beta-D-Glucose + NADP+ <=> D-Glucono-1,5-lactone + NADPH + H+ (R01521, EC 1.1.1.47). Catalysed by glucose 1-dehydrogenase: ACE4RL_18305.
- 2-Deoxy-D-ribose 1-phosphate <=> 2-Deoxy-D-ribose 5-phosphate (R02749, EC 5.4.2.7). Catalysed by phosphopentomutase: ACE4RL_17715.
- 2-Deoxy-D-ribose 5-phosphate <=> D-Glyceraldehyde 3-phosphate. 2-Deoxy-D-ribose 5-phosphate <=> D-Glyceraldehyde 3-phosphate + Acetaldehyde (R01066, EC 4.1.2.4). Catalysed by deoxyribose-phosphate aldolase: deoC (ACE4RL_17730).
- Deoxyribose <=> 2-Deoxy-D-ribose 5-phosphate. 2-Deoxy-D-ribose 5-phosphate + ADP <=> Deoxyribose + ATP (R02750, EC 2.7.1.15). Catalysed by ribokinase: ACE4RL_01555.
- D-Glucose => D-Glucono-1,5-lactone. D-Glucose + Ubiquinone <=> D-Glucono-1,5-lactone + Ubiquinol (R06620, EC 1.1.5.2). Catalysed by quinoprotein glucose dehydrogenase: ACE4RL_17390.
- D-Ribose 1,5-bisphosphate => 5-Phospho-alpha-D-ribose 1-diphosphate. D-Ribose 1,5-bisphosphate + ATP <=> 5-Phospho-alpha-D-ribose 1-diphosphate + ADP (R06836, EC 2.7.4.23). Catalysed by ribose 1,5-bisphosphokinase: phnN (ACE4RL_00845), phnN (ACE4RL_16075).

[Modules complete in this genome]
- Glucuronate degradation, glucuronate => pyruvate + glyceraldehyde-3P (M00061)
- Pentose phosphate pathway (Pentose phosphate cycle) (M00004)
- PRPP biosynthesis, ribose-5P => PRPP (M00005)
- Pentose phosphate pathway, oxidative phase, glucose-6P => ribulose-5P (M00006)
- Pentose phosphate pathway, non-oxidative phase, fructose-6P => ribose-5P (M00007)
- Entner-Doudoroff pathway, glucose-6P => glyceraldehyde-3P + pyruvate (M00008)
